Pyruvate fermentation to lactate in Verticillium nonalfalfae

Class: Fermentation. Proteins placed by automatic annotation (unreviewed entries).

Sub-pathway: (S)-lactate from pyruvate
Step 1 of 1: L-lactate dehydrogenase (EC 1.1.1.27). Genes: D7B24_005412 (A0A3M9YCR9)
  (S)-lactate + NAD(+) = pyruvate + NADH + H(+) [RHEA:23444]
